Pathway: Nitrogen metabolism - Rhodococcus pseudokoreensis
KEGG pathway rpsk00910
Organism: Rhodococcus pseudokoreensis (Prokaryotes > Bacteria > Actinomycetota > Rhodococcus)
Projected from a reference pathway through KEGG orthologs, so not all of it need apply to this organism.
Class: Metabolism > Energy metabolism

Dissimilatory nitrate reduction, nitrate => ammonia (module M00530, complete in this genome):
1. Nitrate => Nitrite. Nitrite + Acceptor + H2O <=> Nitrate + Reduced acceptor (R00798, EC 1.7.99.-). Catalysed by nitrate reductase / nitrite oxidoreductase, alpha subunit: JWS13_00360, JWS13_00765; nitrate reductase / nitrite oxidoreductase, beta subunit: narH (JWS13_00365), narH (JWS13_00770); nitrate reductase gamma subunit: narI (JWS13_00375). Alternatively: Nitrate + Hydroquinone <=> Nitrite + Quinone + H2O (R09497, EC 1.7.5.1). Catalysed by nitrate reductase / nitrite oxidoreductase, alpha subunit: JWS13_00360, JWS13_00765; nitrate reductase / nitrite oxidoreductase, beta subunit: narH; nitrate reductase gamma subunit: narI.
2. Nitrite => Ammonia. Ammonia + 3 NAD+ + 2 H2O <=> Nitrite + 3 NADH + 3 H+ (R00787, EC 1.7.1.15, 1.7.1.4). Catalysed by nitrite reductase (NADH) large subunit: nirB (JWS13_09325); nitrite reductase (NADH) small subunit: nirD (JWS13_09320); nitrite reductase [NAD(P)H] small subunit: JWS13_41900; nitrite reductase [NAD(P)H] large subunit: JWS13_41905.

Further reactions:
Nitrite => Ammonia. Ammonia + 3 NADP+ + 2 H2O <=> Nitrite + 3 NADPH + 3 H+ (R00789, EC 1.7.1.4). Catalysed by nitrite reductase [NAD(P)H] small subunit: JWS13_41900; nitrite reductase [NAD(P)H] large subunit: JWS13_41905.
Ammonia => L-Glutamine. ATP + L-Glutamate + Ammonia <=> ADP + Orthophosphate + L-Glutamine (R00253, EC 6.3.1.2). Catalysed by glutamine synthetase: JWS13_05550, JWS13_24035, JWS13_26650, glnT (JWS13_30040), JWS13_37255, glnA (JWS13_40380), glnA (JWS13_40425).
L-Glutamate <=> Ammonia. L-Glutamate + NAD+ + H2O <=> 2-Oxoglutarate + Ammonia + NADH + H+ (R00243, EC 1.4.1.2, 1.4.1.3). Catalysed by glutamate dehydrogenase (NAD(P)+): JWS13_15530, JWS13_42510; glutamate dehydrogenase: JWS13_01115, JWS13_18890, JWS13_39290.
L-Glutamate <=> Ammonia. L-Glutamate + NADP+ + H2O <=> 2-Oxoglutarate + Ammonia + NADPH + H+ (R00248, EC 1.4.1.13, 1.4.1.3, 1.4.1.4). Catalysed by glutamate dehydrogenase (NAD(P)+): JWS13_15530, JWS13_42510; glutamate dehydrogenase (NADP+): gdhA (JWS13_38945); glutamate synthase (NADPH) large chain: gltB (JWS13_24830), JWS13_36900, gltB (JWS13_41175); glutamate synthase (NADPH) small chain: JWS13_24825, JWS13_41180.
L-Glutamine => L-Glutamate. 2 L-Glutamate + NADP+ <=> L-Glutamine + 2-Oxoglutarate + NADPH + H+ (R00114, EC 1.4.1.13). Catalysed by glutamate synthase (NADPH) large chain: gltB, JWS13_36900; glutamate synthase (NADPH) small chain: JWS13_24825, JWS13_41180.
CO2 => HCO3-. HCO3- + H+ <=> CO2 + H2O (R10092, EC 4.2.1.1). Catalysed by carbonic anhydrase: JWS13_00485, JWS13_02960, JWS13_09165, JWS13_16640, JWS13_20895, JWS13_42305.
HCO3- + Cyanate => Carbamate. Cyanate + H+ + HCO3- <=> CO2 + Carbamate (R03546, EC 4.2.1.104). Catalysed by cyanate lyase: cynS (JWS13_42300).
2-Nitropropane => Nitrite. Ethylnitronate + Oxygen + Reduced FMN <=> Acetaldehyde + Nitrite + FMN + H2O (R00025, EC 1.13.12.16). Catalysed by nitronate monooxygenase: JWS13_23300, JWS13_29380, JWS13_39850, JWS13_42210.
Formamide => Ammonia + Formate. Formamide + H2O <=> Formate + Ammonia (R00524, EC 3.5.1.49). Catalysed by formamidase: JWS13_34755.
Nitrile => Ammonia. Nitrile + 2 H2O <=> Carboxylate + Ammonia (R00540, EC 3.5.5.1). Catalysed by nitrilase: JWS13_19385.

Other genes on the map:
JWS13_00355: NarK/NasA family nitrate transporter [K02575]
JWS13_00755: NarK/NasA family nitrate transporter [K02575]
JWS13_09330: NarK/NasA family nitrate transporter [K02575]

Modules complete in this genome:
Dissimilatory nitrate reduction, nitrate => ammonia (M00530)
